Gut microbiome atlas model msp_0767: Sphingolipid metabolism
Organism: unclassified Tyzzerella (metagenomic species pangenome msp_0767)
5 reactions.
The model file names no subsystems; reactions are grouped by the subsystem or pathway that their identifiers have in BiGG, VMH, KEGG or MetaCyc, so a group may be only a fragment of its pathway.

reaction | equation | compartment | EC | gene rule | PMID
beta-D-Galactosyl-1,4-beta-D-glucosylceramide galactohydrolase | H2O + LacCer -> beta D-Galactose + Glucocerebroside | cytosol | 3.2.1.23 | - | -
Acylneuraminyl hydrolase | H2O + GM4 -> Neu5Ac + Cerebroside | cytosol | 3.2.1.18 | - | -
Sulfatide sulfohydrolase | H2O + Sulfatide -> Sulfate + H+ + Cerebroside | cytosol | 3.1.6.1, 3.1.6.8 | - | -
beta-D-Galactosyl-1,4-beta-D-glucosylceramide galactohydrolase | H2O + LacCer -> Galactose + Glucocerebroside | cytosol | 3.2.1.23 | - | -
Digalactosylceramide galactohydrolase | H2O + Digalactosylceramide -> Galactose + Cerebroside | cytosol | 3.2.1.22 | - | -